MapMan bin: RNA processing > messenger ribonucleoparticle (mRNP) export > TREX/THO mRNP trafficking complex > THO subcomplex > component THOC2/Tho2
Species: Gossypium hirsutum
Database: MapMan bin assignment (PLAZA 5.0)
Identifier: 16.10.1.1.2
Parent bin: RNA processing > messenger ribonucleoparticle (mRNP) export > TREX/THO mRNP trafficking complex > THO subcomplex

Genes assigned to this bin (3):
- Gohir.D02G136766
- Gohir.D02G136832
- Gohir.A03G112200
